Heme O biosynthesis in Mucilaginibacter xinganensis

Class: Porphyrin-containing compound metabolism. Proteins placed by automatic annotation (unreviewed entries).

Sub-pathway: heme O from protoheme
Step 1 of 1: heme o synthase (EC 2.5.1.141). Genes: ctaB (MuYL_0900, A0A223NSQ8)
  heme b + (2E,6E)-farnesyl diphosphate + H2O = Fe(II)-heme o + diphosphate [RHEA:28070]
